Butanoate metabolism - Blastococcus sp. PRF04-17
KEGG pathway blap00650
Organism: Blastococcus sp. PRF04-17 (Prokaryotes > Bacteria > Actinomycetota > Blastococcus)
The steps and any description are KEGG's general ones. This genome's genes are matched to them by orthology.
Class: Metabolism > Carbohydrate metabolism

Reactions
Acetyl-CoA <=> Acetoacetyl-CoA. 2 Acetyl-CoA <=> CoA + Acetoacetyl-CoA (R00238, EC 2.3.1.9). Catalysed by acetyl-CoA C-acetyltransferase: MVA48_00080, MVA48_09160, MVA48_09935, MVA48_11870, MVA48_14985, MVA48_21175, MVA48_22895.
(S)-3-Hydroxy-3-methylglutaryl-CoA => Acetoacetate + Acetyl-CoA. (S)-3-Hydroxy-3-methylglutaryl-CoA <=> Acetyl-CoA + Acetoacetate (R01360, EC 4.1.3.4). Catalysed by hydroxymethylglutaryl-CoA lyase: MVA48_16645.
Succinate semialdehyde => Succinate. Succinate semialdehyde + NAD+ + H2O <=> Succinate + NADH + H+ (R00713, EC 1.2.1.16). Catalysed by succinate-semialdehyde dehydrogenase / glutarate-semialdehyde dehydrogenase: MVA48_00915, MVA48_02500, MVA48_02575, MVA48_04380, MVA48_08430, MVA48_20735.
Succinate semialdehyde => Succinate. Succinate semialdehyde + NADP+ + H2O <=> Succinate + NADPH + H+ (R00714, EC 1.2.1.16, 1.2.1.79). Catalysed by succinate-semialdehyde dehydrogenase / glutarate-semialdehyde dehydrogenase: MVA48_00915, MVA48_02500, MVA48_02575, MVA48_04380, MVA48_08430, MVA48_20735.
Acetoacetate => Acetoacetyl-CoA. ATP + Acetoacetate + CoA <=> AMP + Diphosphate + Acetoacetyl-CoA (R01357, EC 6.2.1.16). Catalysed by acetoacetyl-CoA synthetase: MVA48_17300.
Succinate <=> Fumarate. Quinone + Succinate <=> Hydroquinone + Fumarate (R02164, EC 1.3.5.1). Catalysed by succinate dehydrogenase flavoprotein subunit: MVA48_11225, MVA48_11300; succinate dehydrogenase iron-sulfur subunit: MVA48_11230, MVA48_11305; succinate dehydrogenase cytochrome b subunit: MVA48_11220.
Pyruvate => (S)-2-Acetolactate. (S)-2-Acetolactate + CO2 <=> 2 Pyruvate (R00226, EC 2.2.1.6). Catalysed by acetolactate synthase I/II/III large subunit: MVA48_10710, MVA48_21410; acetolactate synthase I/III small subunit: ilvN (MVA48_21415).
Pyruvate => Acetyl-CoA. 2 Reduced ferredoxin + Acetyl-CoA + CO2 + 2 H+ <=> 2 Oxidized ferredoxin + Pyruvate + CoA (R01196, EC 1.2.7.11). Catalysed by 2-oxoglutarate/2-oxoacid ferredoxin oxidoreductase subunit alpha: MVA48_00035, MVA48_18870; 2-oxoglutarate/2-oxoacid ferredoxin oxidoreductase subunit beta: MVA48_00040, MVA48_18865.
Butanal => Butanoyl-CoA. Butanal + CoA + NAD+ <=> Butanoyl-CoA + NADH + H+ (R01172, EC 1.2.1.10). Catalysed by acetaldehyde dehydrogenase: MVA48_07475.
Crotonoyl-CoA <=> (S)-3-Hydroxybutanoyl-CoA. (S)-3-Hydroxybutanoyl-CoA <=> Crotonoyl-CoA + H2O (R03026, EC 4.2.1.17). Catalysed by enoyl-CoA hydratase: MVA48_00310; 3-hydroxyacyl-CoA dehydrogenase / enoyl-CoA hydratase / 3-hydroxybutyryl-CoA epimerase: MVA48_09155.
(S)-3-Hydroxybutanoyl-CoA <=> Acetoacetyl-CoA. (S)-3-Hydroxybutanoyl-CoA + NAD+ <=> Acetoacetyl-CoA + NADH + H+ (R01975, EC 1.1.1.35). Catalysed by 3-hydroxyacyl-CoA dehydrogenase / enoyl-CoA hydratase / 3-hydroxybutyryl-CoA epimerase: MVA48_09155.
(S)-3-Hydroxybutanoyl-CoA <=> (R)-3-Hydroxybutanoyl-CoA (R03276, EC 5.1.2.3). Catalysed by 3-hydroxyacyl-CoA dehydrogenase / enoyl-CoA hydratase / 3-hydroxybutyryl-CoA epimerase: MVA48_09155.
Crotonoyl-CoA => Butanoyl-CoA. Butanoyl-CoA + NADP+ <=> Crotonoyl-CoA + NADPH + H+ (R09738, EC 1.3.1.86). Catalysed by crotonyl-CoA reductase: MVA48_21160.
(R)-3-Hydroxybutanoyl-CoA <=> Poly-beta-hydroxybutyrate. n (R)-3-Hydroxybutanoyl-CoA <=> Poly-beta-hydroxybutyrate + n CoA (R04254, EC 2.3.1.304). Catalysed by poly[(R)-3-hydroxyalkanoate] polymerase subunit PhaC: MVA48_00565, MVA48_18080, MVA48_20920.
Poly-beta-hydroxybutyrate <=> (R)-3-((R)-3-Hydroxybutanoyloxy)butanoate. Poly-beta-hydroxybutyrate + H2O <=> Poly[(R)-3-hydroxybutanoate]x + (R)-3-((R)-3-Hydroxybutanoyloxy)butanoate (R05118, EC 3.1.1.75). Catalysed by poly(3-hydroxybutyrate) depolymerase: phaZ (MVA48_00255).

Other genes on the map
MVA48_02560: CoA transferase subunit
MVA48_02555: CoA transferase subunit
